Isopentenyl diphosphate biosynthesis via mevalonate pathway in Microstroma glucosiphilum

Class: Isoprenoid biosynthesis. Proteins placed by automatic annotation (unreviewed entries).

Sub-pathway: isopentenyl diphosphate from (R)-mevalonate
Step 1 of 3: mevalonate kinase (EC 2.7.1.36). Genes: BCV69DRAFT_273445 (A0A316U110)
  (R)-mevalonate + ATP = (R)-5-phosphomevalonate + ADP + H(+) [RHEA:17065]
Step 3 of 3: diphosphomevalonate decarboxylase (EC 4.1.1.33). Genes: BCV69DRAFT_265778 (A0A316UIR4)
  (R)-5-diphosphomevalonate + ATP = isopentenyl diphosphate + ADP + CO2 + phosphate [RHEA:23732]
